Vitamin B6 metabolism in Desulfovibrio desulfuricans subsp desulfuricans str G20
Subsystem of AGORA2 Desulfovibrio desulfuricans subsp desulfuricans str G20, a genome-scale metabolic model of Desulfovibrio desulfuricans subsp desulfuricans str G20, version 2.01. It holds 7 reactions and 5 genes.

reaction | equation | compartment | EC | gene rule | PMID
4-Hydroxy-L-threonine synthase | Water + O-Phospho-4-hydroxy-L-threonine -> 4-Hydroxy-L-threonine + hydrogenphosphate | cytosol | 4.2.3.1 | DDE_RS00695 | -
pyridoxine 5-phosphate synthase | 3-Amino-2-oxopropyl phosphate + 1-deoxy-D-xylulose 5-phosphate -> 2 Water + proton + Pyridoxine 5-phosphate + hydrogenphosphate | cytosol | 2.6.99.2 | 207559.7.2019.peg | -
NAD-dependent threonine 4-phosphate dehydrogenase | Nicotinamide adenine dinucleotide + O-Phospho-4-hydroxy-L-threonine <-> 2-Amino-3-oxo-4-phosphonooxybutyrate + proton + Nicotinamide adenine dinucleotide - reduced | cytosol | 1.1.1.262 | 207559.7.2254_6.peg | -
Pyridoxine biosynthesis glutamine amidotransferase | Glyceraldehyde 3-phosphate + L-glutamine + D-ribulose 5-phosphate(2-) -> L-glutamate + 3 Water + proton + hydrogenphosphate + Pyridoxal 5-phosphate | cytosol | 2.4.2.- | - | -
Pyridoxamine Kinase | ATP + Pyridoxamine -> ADP + proton + Pyridoxamine 5-phosphate | cytosol | 2.7.1.35 | DDE_RS12635 | -
Pyridoxal Kinase | ATP + Pyridoxal -> ADP + proton + Pyridoxal 5-phosphate | cytosol | 2.7.1.35 | 207559.7.2712_11.peg | -
Pyridoxine Kinase | ATP + Pyridoxine -> ADP + proton + Pyridoxine 5-phosphate | cytosol | 2.7.1.35 | DDE_RS12635 | -

Genes: DDE_RS00695, 207559.7.2019.peg, 207559.7.2254_6.peg, DDE_RS12635, 207559.7.2712_11.peg